Target: Wrnip1
Organism: Mus musculus (translated from human by orthology)
Evidence: text mining, prediction, high-throughput screens or automatic expansion of pathway diagrams; not curated as such by hand
Identifier: Q91XU0
Protein name: ATPase WRNIP1

Text-mined or predicted regulation:
1. Cdk1 (Cyclin-dependent kinase 1) acts on Wrnip1 [NetworKIN; PMID 17570479]
2. Gsk3b (Glycogen synthase kinase-3 beta) acts on Wrnip1 [NetworKIN; PMID 17570479]
3. Transcription factors without a cited paper, each regulates transcription of Wrnip1: Arid2, Hbp1, Klf1, Zbtb33, Zfx [ReMap, DoRothEA confidence D]; Cebpa, E2f4, Ets1, Fos, Foxa1, Foxp1, Gata2, Hnf4a, Mitf, Sox2, Stat1, Tal1, Tfap2c, Znf263 [PAZAR, DoRothEA confidence D]; Ctcf [ARACNe-GTEx, PAZAR, DoRothEA confidence D]; Egr1 [JASPAR, PAZAR, DoRothEA confidence C]; Mbd1 [ARACNe-GTEx, ReMap, DoRothEA confidence C]
4. Phosphorylation at Ser65 by Cdk1 [KEA; PMID 17570479]; Gsk3b [KEA; PMID 17570479]